7-cyano-7-deazaguanine biosynthesis in Thauera terpenica 58Eu

Class: Purine metabolism. Proteins placed by automatic annotation (unreviewed entries).

Member: 6-carboxytetrahydropterin synthase (EC 4.1.2.50). Genes: M622_06545 (S9ZAF6), M622_10125 (T0B230)
  7,8-dihydroneopterin 3'-triphosphate + H2O = 6-carboxy-5,6,7,8-tetrahydropterin + triphosphate + acetaldehyde + 2 H(+) [RHEA:27966]
Member: 7-carboxy-7-deazaguanine synthase (EC 4.3.99.3). Genes: queE (M622_00365, T0AWJ1)
  6-carboxy-5,6,7,8-tetrahydropterin + H(+) = 7-carboxy-7-carbaguanine + NH4(+) [RHEA:27974]
Member: 7-cyano-7-deazaguanine synthase (EC 6.3.4.20). Genes: queC (M622_00370, S9ZRF0)
  7-carboxy-7-carbaguanine + NH4(+) + 2 ATP = 7-cyano-7-carbaguanine + 2 AMP + 2 diphosphate + 2 H(+) [RHEA:27982]
